Pathway: Cortisol synthesis and secretion - Cavia porcellus (domestic guinea pig)
KEGG pathway cpoc04927
Organism: Cavia porcellus (domestic guinea pig) (Eukaryotes > Animals > Mammals > Rodents)
Derived from the reference map by orthology, which does not show that the pathway is active here.
Class: Organismal Systems > Endocrine system

## Interactions and regulation (reference wiring, genes placed by orthology)
  Mc2r binds Mrap.
  Pomc activates Mc2r.
  Mc2r activates 100732158 [GNAS]/100732436 [GNAS].
  100732158 [GNAS]/100732436 [GNAS] activates Adcy1 group (Adcy1, Adcy2, Adcy3, Adcy4, Adcy5, Adcy6, Adcy7, Adcy8, Adcy9).
  Adcy1 group activates 3',5'-Cyclic AMP.
  3',5'-Cyclic AMP activates Prkacb/Prkaca.
  Prkacb/Prkaca inhibits Kcnk2.
  Prkacb/Prkaca activates Nr5a1, Nr4a1, Sp1, Pbx1 and Creb1 group (Creb1, Atf2, Atf4, Creb3l2, Creb3l3, Creb3l4, Creb3, Creb3l1, Creb5, Atf6b).
  Nr5a1 induces expression of Cyp11b1, 100729670 [CYP17A], Star and Nceh1.
  Kcnk2 indirectly activates Cacna1g/Cacna1h/Cacna1i.
  Creb1 group induces expression of Star, Cyp11b1, 100729670 [CYP17A] and Nceh1.
  Pbx1 induces expression of Cyp11b1, 100729670 [CYP17A], Star and Nceh1.
  Sp1 induces expression of Cyp11b1, 100729670 [CYP17A], Star and Nceh1.
  Nr4a1 induces expression of Cyp11b1, 100729670 [CYP17A], Star and Nceh1.
  Agt activates Agtr1.
  Agtr1 activates Gnaq/Gna11.
  Gnaq/Gna11 activates Plcb2 group (Plcb2, Plcb3, Plcb4, Plcb1).
  Gnaq/Gna11 indirectly inhibits Kcnk2.
  Plcb2 group activates D-myo-Inositol 1,4,5-trisphosphate.
  D-myo-Inositol 1,4,5-trisphosphate activates Itpr1/Itpr2/Itpr3.
  Nr0b1 inhibits Nr5a1.
  Calcium cation inhibits Kcnk2.

## Genes
  Hsd3b1 (100379573): 3 beta-hydroxysteroid dehydrogenase/Delta 5-->4-isomerase type 1 [K00070; EC 1.1.1.145, 5.3.3.1]
  100725531: LOW QUALITY PROTEIN: 3 beta-hydroxysteroid dehydrogenase/Delta 5-->4-isomerase-like [K00070; EC 1.1.1.145, 5.3.3.1]
  100725801: 3 beta-hydroxysteroid dehydrogenase/Delta 5-->4-isomerase-like isoform X1 [K00070; EC 1.1.1.145, 5.3.3.1]
  Cyp11b1 (111755182): LOW QUALITY PROTEIN: cytochrome P450 11B1, mitochondrial-like [K00497; EC 1.14.15.4]
  100716515: cholesterol side-chain cleavage enzyme, mitochondrial [K00498; EC 1.14.15.6]
  100721940: cholesterol side-chain cleavage enzyme, mitochondrial-like [K00498; EC 1.14.15.6]
  100729670: steroid 17-alpha-hydroxylase/17,20 lyase [K00512; EC 1.14.14.19, 1.14.14.32]
  100727788: steroid 21-hydroxylase [K00513; EC 1.14.14.16]
  Agtr1 (100192325): type-1 angiotensin II receptor [K04166]
  Mc2r (100135574): melanocortin 2 receptor [K04200]
  Prkacb (100712694): cAMP-dependent protein kinase catalytic subunit beta isoform X1 [K04345; EC 2.7.11.11]
  Prkaca (100735694): cAMP-dependent protein kinase catalytic subunit alpha isoform X1 [K04345; EC 2.7.11.11]
  Atf4 (100732296): cyclic AMP-dependent transcription factor ATF-4 [K04374]
  Atf2 (100726889): LOW QUALITY PROTEIN: cyclic AMP-dependent transcription factor ATF-2 [K04450]
  Nr4a1 (100732875): nuclear receptor subfamily 4 group A member 1 [K04465]
  100732158: guanine nucleotide-binding protein G(s) subunit alpha [K04632]
  100732436: guanine nucleotide-binding protein G(s) subunit alpha [K04632]
  Gnaq (100714586): guanine nucleotide-binding protein G(q) subunit alpha [K04634]
  Gna11 (100715351): guanine nucleotide-binding protein subunit alpha-11 [K04635]
  Sp1 (100726500): transcription factor Sp1 isoform X2 [K04684]
  Cacna1c (100135490): voltage-dependent L-type calcium channel subunit alpha-1C [K04850]
  Cacna1d (100726255): LOW QUALITY PROTEIN: voltage-dependent L-type calcium channel subunit alpha-1D [K04851]
  Cacna1f (100720484): voltage-dependent L-type calcium channel subunit alpha-1F [K04853]
  Cacna1g (100728128): voltage-dependent T-type calcium channel subunit alpha-1G isoform X22 [K04854]
  Cacna1h (100720102): voltage-dependent T-type calcium channel subunit alpha-1H isoform X3 [K04855]
  Cacna1i (100735927): LOW QUALITY PROTEIN: voltage-dependent T-type calcium channel subunit alpha-1I [K04856]
  Cacna1s (100734741): voltage-dependent L-type calcium channel subunit alpha-1S isoform X1 [K04857]
  Kcna4 (100725985): LOW QUALITY PROTEIN: potassium voltage-gated channel subfamily A member 4 [K04877]
  Kcnk2 (100729832): potassium channel subfamily K member 2 isoform X1 [K04913]
  Kcnk3 (100724671): potassium channel subfamily K member 3 [K04914]
  Itpr1 (100713023): inositol 1,4,5-trisphosphate receptor type 1 isoform X1 [K04958]
  Itpr2 (100717278): LOW QUALITY PROTEIN: inositol 1,4,5-trisphosphate receptor type 2 [K04959]
  Itpr3 (100729184): inositol 1,4,5-trisphosphate receptor type 3 isoform X2 [K04960]
  Pomc (100720803): pro-opiomelanocortin [K05228]
  Plcb2 (100714143): 1-phosphatidylinositol 4,5-bisphosphate phosphodiesterase beta-2 isoform X4 [K05858; EC 3.1.4.11]
  Plcb3 (100727662): 1-phosphatidylinositol 4,5-bisphosphate phosphodiesterase beta-3 isoform X1 [K05858; EC 3.1.4.11]
  Plcb4 (100729394): 1-phosphatidylinositol 4,5-bisphosphate phosphodiesterase beta-4 isoform X1 [K05858; EC 3.1.4.11]
  Plcb1 (100730572): 1-phosphatidylinositol 4,5-bisphosphate phosphodiesterase beta-1 isoform X1 [K05858; EC 3.1.4.11]
  Creb1 (100727326): cyclic AMP-responsive element-binding protein 1 isoform X2 [K05870]
  Adcy1 (100715672): adenylate cyclase type 1 [K08041; EC 4.6.1.1]
  Adcy2 (100731999): adenylate cyclase type 2 isoform X1 [K08042; EC 4.6.1.1]
  Adcy3 (100725667): adenylate cyclase type 3 [K08043; EC 4.6.1.1]
  Adcy4 (100715532): adenylate cyclase type 4 [K08044; EC 4.6.1.1]
  Adcy5 (100714732): adenylate cyclase type 5 isoform X1 [K08045; EC 4.6.1.1]
  Adcy6 (100731224): adenylate cyclase type 6 isoform X1 [K08046; EC 4.6.1.1]
  Adcy7 (100726699): adenylate cyclase type 7 [K08047; EC 4.6.1.1]
  Adcy8 (100722340): adenylate cyclase type 8 isoform X1 [K08048; EC 4.6.1.1]
  Adcy9 (100717226): adenylate cyclase type 9 isoform X2 [K08049; EC 4.6.1.1]
  Nr5a1 (100734721): LOW QUALITY PROTEIN: steroidogenic factor 1 [K08560]
  Nr0b1 (100727281): nuclear receptor subfamily 0 group B member 1 [K08562]
  Creb5 (100719318): cyclic AMP-responsive element-binding protein 5 [K09047]
  Creb3l2 (100713963): cyclic AMP-responsive element-binding protein 3-like protein 2 [K09048]
  Creb3l3 (100728649): cyclic AMP-responsive element-binding protein 3-like protein 3 isoform X5 [K09048]
  Creb3l4 (100729390): cyclic AMP-responsive element-binding protein 3-like protein 4 [K09048]
  Creb3 (100731200): cyclic AMP-responsive element-binding protein 3 [K09048]
  Creb3l1 (100734327): cyclic AMP-responsive element-binding protein 3-like protein 1 [K09048]
  Atf6b (100726957): cyclic AMP-dependent transcription factor ATF-6 beta isoform X1 [K09049]
  Pbx1 (100723723): pre-B-cell leukemia transcription factor 1 isoform X1 [K09355]
  Agt (100724950): angiotensinogen [K09821]
  Ldlr (100724238): low-density lipoprotein receptor [K12473]
  Scarb1 (100322870): scavenger receptor class B member 1 isoform X1 [K13885]
  Nceh1 (100733399): neutral cholesterol ester hydrolase 1 [K14349; EC 3.1.1.-]
  Orai1 (100725803): calcium release-activated calcium channel protein 1 [K16056]
  Star (100732626): steroidogenic acute regulatory protein, mitochondrial [K16931]
  Pde8a (100302670): high affinity cAMP-specific and IBMX-insensitive 3',5'-cyclic phosphodiesterase 8A isoform X1 [K18437; EC 3.1.4.53]
  Pde8b (100722693): high affinity cAMP-specific and IBMX-insensitive 3',5'-cyclic phosphodiesterase 8B isoform X1 [K18437; EC 3.1.4.53]
  Mrap (100717732): melanocortin-2 receptor accessory protein [K22398]
